Heme biosynthesis in Aquella oligotrophica DSM 100970

Genome GCF_002892535.1 (Betaproteobacteria); 10 of 14 orthologous groups present.

- GlnS, Glutamyl-tRNA synthetase (COG0008; EC 6.1.1.17): CUN60_RS01050 (WP_102950247.1, 561 aa), CUN60_RS12515 (WP_102952362.1, 456 aa)
- HemA, Glutamyl-tRNA reductase (COG0373; EC 1.2.1.70): CUN60_RS10545 (WP_102952004.1, 415 aa)
- HemL, Glutamate-1-semialdehyde aminotransferase (COG0001; EC 5.4.3.8): CUN60_RS12095 (WP_102952493.1, 430 aa)
- HemB, Delta-aminolevulinic acid dehydratase (porphobilinogen synthase) (COG0113; EC 4.2.1.24): CUN60_RS07675 (WP_102951476.1, 333 aa)
- HemC, Porphobilinogen deaminase (COG0181; EC 2.5.1.61): CUN60_RS09000 (WP_102951720.1, 306 aa)
- HemD, Uroporphyrinogen-III synthase (COG1587; EC 4.2.1.75): CUN60_RS08995 (WP_158649367.1, 246 aa)
- HemE, Uroporphyrinogen-III decarboxylase (COG0407; EC 4.1.1.37): CUN60_RS00840 (WP_102950206.1, 350 aa)
- HemN, Coproporphyrinogen III oxidase, SAM-dependent (COG0635; EC 1.3.98.3): CUN60_RS02060 (WP_102950435.1, 394 aa), CUN60_RS08670 (WP_102951658.1, 464 aa)
- HemY, Protoporphyrinogen IX oxidase (COG1232; EC 1.3.3.4): CUN60_RS05230 (WP_222593303.1, 468 aa)
- HemH, Protoheme ferro-lyase (ferrochelatase) (COG0276; EC 4.99.1.1): CUN60_RS11535 (WP_158649408.1, 323 aa)
Not found in this genome: HemF (COG0408), FldA (COG0716), HemJ (COG1981), CysG2 (COG1648)
